Organism: Filobasidium floriforme. Proteins placed by automatic annotation (unreviewed entries).

Sub-pathway: (S)-dihydroorotate from bicarbonate
Step 2 of 3: aspartate carbamoyltransferase (EC 2.1.3.2); carbamoyl-phosphate synthase (glutamine-hydrolyzing) (EC 6.3.5.5); carbamoyl-phosphate synthase (ammonia) (EC 6.3.4.16); glutaminase (EC 3.5.1.2). Genes: FFLO_05939 (A0A8K0JLG8)
  carbamoyl phosphate + L-aspartate = N-carbamoyl-L-aspartate + phosphate + H(+) [RHEA:20013]
  hydrogencarbonate + L-glutamine + 2 ATP + H2O = carbamoyl phosphate + L-glutamate + 2 ADP + phosphate + 2 H(+) [RHEA:18633]
  hydrogencarbonate + NH4(+) + 2 ATP = carbamoyl phosphate + 2 ADP + phosphate + 2 H(+) [RHEA:18029]
  L-glutamine + H2O = L-glutamate + NH4(+) [RHEA:15889]

Sub-pathway: orotate from (S)-dihydroorotate (quinone route)
Step 1 of 1: dihydroorotate dehydrogenase (quinone) (EC 1.3.5.2). Genes: FFLO_05946 (A0A8K0NL11)
  (S)-dihydroorotate + a quinone = orotate + a quinol [RHEA:30187]

Sub-pathway: UMP from orotate
Step 2 of 2: orotidine-5'-phosphate decarboxylase (EC 4.1.1.23). Genes: FFLO_04929 (A0A8K0JHX4)
  orotidine 5'-phosphate + H(+) = UMP + CO2 [RHEA:11596]

Not placed at a step:
Other members. Genes: FFLO_00419 (A0A8K0NTJ2), FFLO_02562 (A0A8K0NTX6)

Pathway: UMP biosynthesis via de novo pathway (pyrimidine metabolism) in Filobasidium floriforme.
